A KEGG organism pathway
Organism: Aestuariibaculum sp. YM273 (Prokaryotes > Bacteria > Bacteroidota > Aestuariibaculum)
Derived from the reference map by orthology, which does not show that the pathway is active here.

Reaction sequence 1 (genes listed for only part of it):
Step 1: Malonyl-[acyl-carrier protein] => Malonyl-[acp] methyl ester. Reaction R09543. No gene is listed for this step.
Step 2: Malonyl-[acp] methyl ester => 3-Ketoglutaryl-[acp] methyl ester. Malonyl-[acp] methyl ester + Malonyl-[acyl-carrier protein] <=> 3-Ketoglutaryl-[acp] methyl ester + CO2 + Acyl-carrier protein (R10115, EC 2.3.1.179). Catalysed by 3-oxoacyl-[acyl-carrier-protein] synthase II: fabF (RBH94_06390).
Step 3: 3-Ketoglutaryl-[acp] methyl ester => 3-Hydroxyglutaryl-[acp] methyl ester. 3-Ketoglutaryl-[acp] methyl ester + NADPH + H+ <=> 3-Hydroxyglutaryl-[acp] methyl ester + NADP+ (R10116, EC 1.1.1.100). Catalysed by 3-oxoacyl-[acyl-carrier protein] reductase: RBH94_09725, fabG (RBH94_13815).
Step 4: 3-Hydroxyglutaryl-[acp] methyl ester => Enoylglutaryl-[acp] methyl ester. Reaction R10117. No gene is listed for this step.
Step 5: Enoylglutaryl-[acp] methyl ester => Glutaryl-[acp] methyl ester. Enoylglutaryl-[acp] methyl ester + NADPH + H+ <=> Glutaryl-[acp] methyl ester + NADP+ (R10118, EC 1.3.1.10). Catalysed by enoyl-[acyl-carrier protein] reductase I: RBH94_15965.
Step 6: Glutaryl-[acp] methyl ester => 3-Ketopimeloyl-[acp] methyl ester. Glutaryl-[acp] methyl ester + Malonyl-[acyl-carrier protein] <=> 3-Ketopimeloyl-[acp] methyl ester + CO2 + Acyl-carrier protein (R10119, EC 2.3.1.179). Catalysed by 3-oxoacyl-[acyl-carrier-protein] synthase II: fabF.
Step 7: 3-Ketopimeloyl-[acp] methyl ester => 3-Hydroxypimeloyl-[acp] methyl ester. 3-Ketopimeloyl-[acp] methyl ester + NADPH + H+ <=> 3-Hydroxypimeloyl-[acp] methyl ester + NADP+ (R10120, EC 1.1.1.100). Catalysed by 3-oxoacyl-[acyl-carrier protein] reductase: RBH94_09725, fabG.
Step 8: 3-Hydroxypimeloyl-[acp] methyl ester => Enoylpimeloyl-[acp] methyl ester. Reaction R10121. No gene is listed for this step.
Step 9: Enoylpimeloyl-[acp] methyl ester => Pimeloyl-[acyl-carrier protein] methyl ester. Enoylpimeloyl-[acp] methyl ester + NADPH + H+ <=> Pimeloyl-[acyl-carrier protein] methyl ester + NADP+ (R10122, EC 1.3.1.10). Catalysed by enoyl-[acyl-carrier protein] reductase I: RBH94_15965.
Step 10: Pimeloyl-[acyl-carrier protein] methyl ester => Pimeloyl-[acyl-carrier protein]. Reaction R09725. No gene is listed for this step.

Further reactions:
  Dethiobiotin => Biotin. Dethiobiotin + Sulfur donor + 2 S-Adenosyl-L-methionine + 2 e- + 2 H+ <=> Biotin + 2 L-Methionine + 2 5'-Deoxyadenosine (R01078, EC 2.8.1.6). Catalysed by biotin synthase: bioB (RBH94_04955).
  Biotin => Biotinyl-5'-AMP. ATP + Biotin <=> Diphosphate + Biotinyl-5'-AMP (R01074, EC 6.3.4.15). Catalysed by BirA family transcriptional regulator, biotin operon repressor / biotin---[acetyl-CoA-carboxylase] ligase: RBH94_02525.
  Biotinyl-5'-AMP => Holo-[carboxylase]. Biotinyl-5'-AMP + Apo-[carboxylase] <=> AMP + Holo-[carboxylase] (R05145, EC 6.3.4.15). Catalysed by BirA family transcriptional regulator, biotin operon repressor / biotin---[acetyl-CoA-carboxylase] ligase: RBH94_02525.

Name of this pathway: Biotin metabolism - Aestuariibaculum sp. YM273
KEGG pathway aest00780
Class: Metabolism > Metabolism of cofactors and vitamins

Biotin (vitamin H or vitamin B7) is the essential cofactor of biotin-dependent carboxylases, such as pyruvate carboxylase and acetyl-CoA carboxylase. Mammals cannot synthesize biotin, while in bacteria, fungi, and plants it is synthesized from pimelate thioester through different pathways. In E. coli and many organisms, pimelate thioester is derived from malonyl-ACP. The pathway starts with the methylation to malonyl-ACP methyl ester, followed by the fatty acid chain elongation cycle to form pimeloyl-ACP methyl ester, which is then demethylated to form pimeloyl-ACP. Pimeloyl-ACP is converted to biotin through the final four steps in the biotin bicyclic ring assembly, which are conserved among biotin-producing organisms. In B. subtilis, biotin is derived from pimeloyl-ACP formed by oxidative cleavage of long-chain acyl-ACPs. Some bacteria synthesize biotin from pimeloyl-CoA derived from pimelate. Biotin is covalently attached to biotin-dependent carboxylase by biotin protein ligase, also known as holocarboxylase synthase in mammals, to form an active holocarboxylase. After degradation of the biotinylated carboxylase into biocytin, it is further degraded by biotinidase to release free biotin, which is recycled in holocarboxylase synthesis. Biotin is catabolized by beta-oxidation of the valeric acid side chain or oxidation of sulfur in the heterocyclic ring.
